Pyridoxine 5'-phosphate biosynthesis in Dyadobacter koreensis

Class: Cofactor biosynthesis. Proteins placed by automatic annotation (unreviewed entries).

Sub-pathway: pyridoxine 5'-phosphate from D-erythrose 4-phosphate
Step 5 of 5: pyridoxine 5'-phosphate synthase (EC 2.6.99.2). Genes: pdxJ (SAMN04487995_5066, A0A1H6ZLP0)
  3-amino-2-oxopropyl phosphate + 1-deoxy-D-xylulose 5-phosphate = pyridoxine 5'-phosphate + phosphate + 2 H2O + H(+) [RHEA:15265]
